Pathway: Carbapenem biosynthesis - Kingella oralis
KEGG pathway koa00332
Organism: Kingella oralis (Prokaryotes > Bacteria > Betaproteobacteria > Kingella)
Derived from the reference map by orthology, which does not show that the pathway is active here.
Only part of this genome's gene assignments is listed here.
Class: Metabolism > Biosynthesis of other secondary metabolites

[Reactions]
L-Glutamate => L-Glutamyl 5-phosphate. ATP + L-Glutamate <=> ADP + L-Glutamyl 5-phosphate (R00239, EC 2.7.2.11). Catalysed by glutamate 5-kinase: H3L93_05670.
